One subsystem of AGORA2 Nesterenkonia massiliensis NP1, a genome-scale metabolic model of Nesterenkonia massiliensis NP1, version 2.01: 7 reactions and 1 gene.
Reactions are grouped by the subsystem they have in other AGORA2 strains.

reaction | equation | compartment | EC | gene rule | PMID
Cobinamide adenyltransferase | ATP + Cobinamide + H+ <=> Adenosyl cobinamide + triphosphate(5-) | cytoplasm | 2.5.1.17 | - | -
Adenosyl cobinamide kinase | Adenosyl cobinamide + ATP => Adenosyl cobinamide phosphate + ADP + H+ | cytoplasm | 2.7.1.156 | - | -
Adenosyl cobinamide phosphate guanyltransferase | Adenosyl cobinamide phosphate + GTP + H+ => Adenosine-GDP-cobinamide + Diphosphate | cytoplasm | 2.7.1.156 | - | -
Adenosylcobalamin 5-phosphate synthase | Adenosine-GDP-cobinamide + N1-(alpha-D-ribosyl)-5,6-dimethylbenzimidazole => Adenosylcobalamin + GMP + H+ | cytoplasm | 3.1.3.73 | - | -
Oxygen Independent coproporphyrinogen-III oxidase | 2 S-Adenosyl-L-methionine + Coproporphyrinogen III => 2 CO2 + 2 5-Deoxyadenosine + 2 L-methionine + Protoporphyrinogen IX | cytoplasm | 1.3.99.22 | - | -
alpha-ribazole 5-phosphate phosphatase | N1-(5-Phospho-alpha-D-ribosyl)-5,6-dimethylbenzimidazole + H2O => phosphate + N1-(alpha-D-ribosyl)-5,6-dimethylbenzimidazole | cytoplasm | 3.1.3.- | - | -
sirohydrochlorin ferrochelatase | Fe2+ + sirohydrochlorin => 3 H+ + Siroheme | cytoplasm | 2.1.1.107, 1.3.1.76, 4.99.1.4 | TX78_RS03510 | -

Subsystem: Vitamin B12 metabolism